A KEGG organism pathway
Organism: Marinovum algicola (Prokaryotes > Bacteria > Alphaproteobacteria > Marinovum)
The steps and any description are KEGG's general ones. This genome's genes are matched to them by orthology.

## Interactions and regulation (reference wiring, genes placed by orthology)
- Key: -> activation, -| inhibition, => induced expression, =| repressed expression, --- binding, -+- dissociation, ..> indirect effect, -/- lost interaction, ... state change.
- MALG_03122 [ompU] -> beta-Lactam antibiotics
- beta-Lactam antibiotics -| MALG_01550 [mrcA]; MALG_00172 [mrdA]; MALG_01062 [ftsI]; MALG_02911 [tolC]
- beta-Lactam antibiotics -> MALG_01867 [oppA] group (MALG_01867 [oppA], MALG_01868 [oppB], MALG_01869 [oppC], MALG_04881 [oppD], MALG_01870 [oppD], MALG_04880 [oppF], MALG_01871 [oppF]) (indirect effect)
- MALG_01867 [oppA] group -> MALG_01895 [nagZ] (indirect effect)

## Genes
- MALG_03122: hypothetical protein [K08720]
- MALG_01895: Beta-glucosidase-related protein glycosidase [K01207; EC 3.2.1.52]
- MALG_01867: ABC-type oligopeptide transport system, periplasmic component [K15580]
- MALG_01868: ABC-type dipeptide/oligopeptide/nickel transport system, permease component [K15581]
- MALG_01869: ABC-type dipeptide/oligopeptide/nickel transport system, permease component [K15582]
- MALG_04881: oligopeptide/dipeptide ABC transporter OppD, ATP-binding protein [K15583]
- MALG_01870: oligopeptide/dipeptide ABC transporter, ATP-binding protein, C-terminal domain protein [K15583]
- MALG_04880: oligopeptide/dipeptide ABC transporter OppF, ATP-binding protein, C-terminal domain protein [K10823]
- MALG_01871: oligopeptide/dipeptide ABC transporter, ATP-binding protein, C-terminal domain protein [K10823]
- MALG_02911: type I secretion outer membrane protein, TolC family [K12340]
- MALG_01550: penicillin-binding protein, 1A family [K05366; EC 2.4.99.28, 3.4.16.4]
- MALG_00172: penicillin-binding protein 2 [K05515; EC 3.4.16.4]
- MALG_01062: Cell division protein FtsI/penicillin-binding protein 2 [K03587; EC 3.4.16.4]

This pathway is beta-Lactam resistance - Marinovum algicola.
KEGG pathway malg01501
Class: Human Diseases > Drug resistance: antimicrobial
